Organism: Solanum lycopersicum
Source: MapMan bin assignment (MapMan store resource 539)

Genes assigned to this bin (4):
- Solyc02g092730
- LOC101253277 (succinate dehydrogenase [ubiquinone] iron-sulfur subunit 3, mitochondrial-like)
- LOC101252979 (succinate dehydrogenase [ubiquinone] iron-sulfur subunit 3, mitochondrial-like)
- LOC100736507 (succinate dehydrogenase)

MapMan bin: Cellular respiration > tricarboxylic acid cycle > succinate dehydrogenase complex > components > iron-sulphur component SDH2
Identifier: 2.3.6.1.2
Parent bin: Cellular respiration > tricarboxylic acid cycle > succinate dehydrogenase complex > components
